Gut microbiome atlas model msp_0766, a genome-scale metabolic model of unclassified Oscillibacter (metagenomic species pangenome msp_0766): subsystems with one or two reactions
The model file names no subsystems; reactions are grouped by the subsystem or pathway that their identifiers have in BiGG, VMH, KEGG or MetaCyc, so a group may be only a fragment of its pathway.

(aminomethyl)phosphonate degradation
- H2O + PPi → 2 Phosphate + 2 H+ in the cytosol. Pyrophosphate phosphohydrolase (EC 3.6.1.1), no gene assigned.

superoxide radicals degradation
- 2 O2- → O2 + H2O2 in the cytosol. Superoxide:superoxide oxidoreductase (EC 1.15.1.1), no gene assigned.

Carbon fixation pathways in prokaryotes
- Acetyl-CoA + Oxaloacetate → (3S)-Citryl-CoA in the cytosol. (3S)-Citryl-CoA oxaloacetate-lyase (EC 4.1.3.34), no gene assigned.

D-Alanine metabolism
- L-Alanine ⇌ D-Alanine in the cytosol. L-Alanine racemase (EC 5.1.1.1), no gene assigned.
- ATP + 2 D-Alanine → ADP + Phosphate + H+ + Ala-Ala in the cytosol. D-AlanineD-Alanine ligase (ADP-forming) (EC 6.3.2.4), no gene assigned.

S-methyl-5-thio-alpha-D-ribose 1-phosphate degradation II
- MTTL + O-Acetyl-L-homoserine → Acetate + L-Methionine + H+ in the cytosol. O-Acetyl-L-homoserine acetate-lyase (adding methanethiol) (EC 2.5.1.49, 4.2.99.10), no gene assigned.

Ubiquinone and other terpenoid-quinone biosynthesis
- 2-Oxoglutarate + L-Tyrosine ⇌ L-Glutamate + p-hydroxyphenylpyruvate in the cytosol. L-Tyrosine:2-oxoglutarate aminotransferase (EC 2.6.1.1, 2.6.1.1, 2.6.1.9, 2.6.1.5, 2.6.1.57, 2.6.1.9), no gene assigned.
- 2-Oxoglutarate + H+ + Isochorismate → CO2 + 2-Succinyl-5-enolpyruvyl-6-hydroxy-3-cyclohexene-1-carboxylate in the cytosol. 2-succinyl-5-enolpyruvyl-6-hydroxy-3-cyclohexene-1-carboxylate (EC 2.2.1.9), no gene assigned.

Phosphonate and phosphinate metabolism
- H2O + Phosphonoacetaldehyde → Phosphate + Acetaldehyde in the cytosol. 2-Phosphonoacetaldehyde phosphonohydrolase (EC 3.11.1.1), no gene assigned.

glycerol degradation V
- Phosphoenolpyruvate + Glycerone → Pyruvate + Glycerone-phosphate in the cytosol. Phosphoenolpyruvate:glycerone phosphotransferase (EC 2.7.1.121), no gene assigned.

Carbon fixation in photosynthetic organisms
- D-fructose-6-phosphate + Glyceraldehyde3-phosphate ⇌ D-Xylulose5-phosphate + D-Erythrose4-phosphate in the cytosol. D-Fructose 6-phosphate:D-glyceraldehyde-3-phosphate glycolaldehyde (EC 2.2.1.1), no gene assigned.
- Sedoheptulose 1,7-bisphosphate ⇌ Glycerone-phosphate + D-Erythrose4-phosphate in the cytosol. Sedoheptulose 1,7-bisphosphate D-glyceraldehyde-3-phosphate-lyase (EC 4.1.2.13), no gene assigned.

Biotin metabolism
- PPi + Biotinyl-5-AMP → ATP + H+ + BIOT in the cytosol. Biotin:CoA ligase (AMP-forming) (EC 6.2.1.11, 6.3.4.9, 6.3.4.10, 6.3.4.11, 6.3.4.15), no gene assigned.
- Biotinyl-5-AMP + Apo-[carboxylase] → AMP + Holo-[carboxylase] in the cytosol. Biotinyl-5'-AMP:apo-[carboxylase] ligase (AMP-forming) (EC 6.3.4.9, 6.3.4.10, 6.3.4.11, 6.3.4.15), no gene assigned.

Fatty acid elongation
- CoA + 3-Oxohexanoyl-CoA → Acetyl-CoA + Butyryl-CoA in the cytosol. Acetyl-CoA:acetyl-CoA C-acetyltransferase (EC 2.3.1.9, 2.3.1.16), no gene assigned.

Sphingolipid metabolism
- H2O + Glucocerebroside → D-Glucose + Ceramide in the cytosol. D-Glucosyl-N-acylsphingosine glucohydrolase (EC 3.2.1.45), no gene assigned.
- H2O + Digalactosylceramide → Galactose + Cerebroside in the cytosol. Digalactosylceramide galactohydrolase (EC 3.2.1.22), no gene assigned.

4-hydroxyphenylacetate degradation
- 4-Hydroxy-2-ketopimelate ⇌ Pyruvate + 4-Oxobutanoate in the cytosol. 4-hydroxy-2-oxo-heptandioate succinate semialdehyde-lyase (EC 4.1.2.-), no gene assigned.

Tyrosine metabolism
- 2,4-Dihydroxyhept-2-enedioate → Pyruvate + 4-Oxobutanoate in the cytosol. rxn01203 (EC 4.1.2.-), no gene assigned.
- NADH + H+ + 3,4-Dihydroxymandelaldehyde → NAD + 3,4-Dihydroxyphenylethyleneglycol in the cytosol. 3,4-Dihydroxyphenylethyleneglycol:NAD+ oxidoreductase (EC 1.1.1.1), no gene assigned.

L-idonate degradation
- NADH + H+ + 5-Dehydrogluconate → NAD + GLCN in the cytosol. D-Gluconate:NAD+ 5-oxidoreductase (EC 1.1.1.69), no gene assigned.
- NADPH + H+ + 5-Dehydrogluconate → NADP + GLCN in the cytosol. D-Gluconate:NADP+ 5-oxidoreductase (EC 1.1.1.69), no gene assigned.

sedoheptulose bisphosphate bypass
- ATP + Sedoheptulose7-phosphate → ADP + Sedoheptulose 1,7-bisphosphate in the cytosol. ATP:Sedoheptulose 7-phosphate 1-phosphotransferase (EC 2.7.1.11), no gene assigned.

C5-Branched dibasic acid metabolism
- H+ + cis-Aconitate → CO2 + Itaconate in the cytosol. cis-Aconitate carboxy-lyase (EC 4.1.1.6), no gene assigned.
- Succinyl-CoA + Itaconate ⇌ Succinate + Itaconyl-CoA in the cytosol. Succinyl-CoA:citramalate CoA-transferase (EC 2.8.3.7), no gene assigned.

L-lysine biosynthesis I
- Pyruvate + L-Aspartate4-semialdehyde → 2 H2O + H+ + Dihydrodipicolinate in the cytosol. L-Aspartate-4-semialdehyde hydro-lyase (adding pyruvate and (EC 4.2.1.52), no gene assigned.

Lysine degradation
- Glycine + 4-Trimethylammoniobutanal ⇌ 3-Hydroxy-N6,N6,N6-trimethyl-L-lysine in the cytosol. 5,10-Methylenetetrahydrofolate:glycine hydroxymethyltransferase (EC 2.1.2.1, 4.1.2.-), no gene assigned.

superpathway of seleno-compound metabolism
- O-Acetyl-L-serine + Selenide ⇌ Acetate + H+ + Selenocysteine in the cytosol. O3-Acetyl-L-serine acetate-lyase (adding hydrogen sulfide) (EC 2.5.1.47), no gene assigned.

Caprolactam degradation
- H2O + 2-Oxepanone → H+ + 6-Hydroxyhexanoate in the cytosol. epsilon-Caprolactone lactonohydrolase (EC 3.1.1.17), no gene assigned.

arachidonate metabolites biosynthesis
- H2O + Leukotriene C4 ⇌ L-Glutamate + LTD4 in the cytosol. (5-Glutamyl)-peptide:amino-acid 5-glutamyltransferase (EC 2.3.2.2), no gene assigned.

D-Arginine and D-ornithine metabolism
- H2O + NADP + 2,4-Diaminopentanoate ⇌ NADPH + NH3 + H+ + 2-Amino-4-oxopentanoate in the cytosol. D-threo-2,4-diaminopentanoate:NADP+ oxidoreductase(phosphorylating) (EC 1.2.1.12, 1.4.1.12), no gene assigned.

Folate biosynthesis
- 7,8-Dihydroneopterin 3'-triphosphate ⇌ H+ + Triphosphate + 6-Pyruvoyltetrahydropterin in the cytosol. 2-Amino-4-hydroxy-6-(erythro-1,2,3-trihydroxypropyl) (EC 4.2.3.12), no gene assigned.
- 3 H2O + 7,8-Dihydroneopterin 3'-triphosphate → 3 Phosphate + 3 H+ + Dihydroneopterin in the cytosol. 2-Amino-4-hydroxy-6-(erythro-1,2,3-trihydroxypropyl) (EC 3.1.3.1), no gene assigned.

enterobacterial common antigen biosynthesis
- 2-Oxoglutarate + dTDP-4-amino-4,6-dideoxy-D-galactose → L-Glutamate + dTDP-4-oxo-6-deoxy-D-glucose in the cytosol. dTDP-4-amino-4,6-dideoxy-D-galactose:2-oxoglutarate aminotransferase (EC 2.6.1.59, 2.6.1.33), no gene assigned.
- UDP-N-acetylglucosamine + Undecaprenylphosphate ⇌ UMP + Undecaprenyl diphospho N-acetyl-glucosamine in the cytosol. UDP-N-acetylglucosamine:undecaprenylphosphate N-acetylglucosamine -1-phosphate transferase (EC 2.7.8.33), no gene assigned.

Phenylpropanoid biosynthesis
- H2O + beta-D-Glucosyl-2-coumarinate → D-Glucose + 2-Coumarinate in the cytosol. beta-D-Glucosyl-2-coumarinate glucohydrolase (EC 3.2.1.21), no gene assigned.

Chlorocyclohexane and chlorobenzene degradation
- H2O + Chloroacetic acid ⇌ H+ + Cl- + Glycolate in the cytosol. Chloroacetic acid halidohydrolase (EC 3.8.1.2, 3.8.1.3), no gene assigned.

Atrazine degradation
- Ethylamine + N-Isopropylammelide → H2O + H+ + Hydroxyatrazine in the cytosol. 4-(Ethylamino)-2-hydroxy-6-(isopropylamino)-1,3,5-triazine (EC 3.5.99.3), no gene assigned.
- H2O + 2-Chloro-4-hydroxy-6-amino-1,3,5-triazine ⇌ H+ + Cl- + Ammelide in the cytosol. 4-(ethylamino)-2-hydroxy-6-(isopropylamino)-1,3,5-triazine (EC 3.5.99.3), no gene assigned.

poly(ribitol phosphate) wall teichoic acid biosynthesis I (B. subtilis)
- UDP-N-acetyl-D-mannosamine + Undecaprenyl diphospho N-acetyl-glucosamine ⇌ UDP + N-Acetyl-beta-D-mannosaminyl-1,4-N-acetyl-D- glucosaminyldiphosphoundecaprenol in the cytosol. UDP-N-acetyl-D-mannosamine:N-acetyl-beta-D- (EC 2.4.1.187), no gene assigned.

acetyl-CoA fermentation to butanoate II
- NADPH + H+ + Acetoacetyl-CoA → NADP + 3-Hydroxybutanoyl-CoA in the cytosol. (S)-3-Hydroxybutanoyl-CoA:NADP+ oxidoreductase (EC 1.1.1.157), no gene assigned.

Butirosin and neomycin biosynthesis
- NADH + FMN + H+ → NAD + FMNH2 in the cytosol. FMNH2:NAD+ oxidoreductase (EC 1.5.1.29), no gene assigned.
- NADPH + FMN + H+ → NADP + FMNH2 in the cytosol. FMNH2:NADP+ oxidoreductase (EC 1.5.1.29), no gene assigned.

Biosynthesis of ansamycins
- ribose-5-phosphate + Aminofructose 6-phosphate → Sedoheptulose7-phosphate + Iminoerythrose 4-phosphate in the cytosol. sedoheptulose-7-phosphate:D-glyceraldehyde-3-phosphate (EC 2.2.1.1), no gene assigned.

Naphthalene degradation
- NADH + H+ + 1-Naphthaldehyde → NAD + 1-Naphthalenemethanol in the cytosol. alcohol:NAD+ oxidoreductase (EC 1.1.1.1), no gene assigned.
- NADH + H+ + 2-Naphthaldehyde → NAD + (2-Naphthyl)methanol in the cytosol. alcohol:NAD+ oxidoreductase (EC 1.1.1.1), no gene assigned.

Metabolism of xenobiotics by cytochrome P450
- NADP + 1,2-Dihydronaphthalene-1,2-diol → NADPH + H+ + 1,2-Naphthalenediol in the cytosol. 1,2-Dihydronaphthalene-1,2-diol dehydrogenase (EC 1.3.1.20), no gene assigned.

adenosylcobalamin biosynthesis II (aerobic)
- S-Adenosyl-homocysteine + H+ + Precorrin 2 → S-Adenosyl-L-methionine + Precorrin 1 in the cytosol. S-adenosyl-L-methionine:precorrin-1 C-methyltransferase (EC 2.1.1.107), no gene assigned.
- S-Adenosyl-homocysteine + H+ + Precorrin 1 → S-Adenosyl-L-methionine + UroporphyrinogenIII in the cytosol. S-adenosyl-L-methionine:uroporphyrinogen-III C-methyltransferase (EC 2.1.1.107), no gene assigned.

glycine betaine biosynthesis IV (from glycine)
- S-Adenosyl-L-methionine + Sarcosine → S-Adenosyl-homocysteine + H+ + Dimethylglycine in the cytosol. S-adenosyl-L-methionine:sarcosine N-methyltransferase (EC 2.1.1.156, 2.1.1.157), no gene assigned.

Lipopolysaccharide biosynthesis
- UDP-3-O-(beta-hydroxymyristoyl)-D-glucosamine + HMA → H+ + UDP-2,3-bis(3-hydroxytetradecanoyl)glucosamine + ACP in the cytosol. UDP-3-O-(3-hydroxymyristoyl)glucosamine acyltransferase (EC 2.3.1.-), no gene assigned.

Glycosphingolipid biosynthesis - ganglio series
- H2O + GM2 → N-Acetyl-D-chondrosamine + GM3 in the cytosol. N-Acetyl-D-galactosaminyl-(N-acetylneuraminyl)-D-galactosyl-D- (EC 3.2.1.52), no gene assigned.

Penicillin and cephalosporin biosynthesis
- H2O + Penam → H+ + Penicilloic acid in the cytosol. Penicillin hydrolase (EC 3.5.2.6), no gene assigned.

UREA CYCLE
- 2 ATP + NH3 + H2CO3 → 2 ADP + Phosphate + H+ + Carbamoylphosphate in the cytosol. rxn07456 (EC 6.3.5.5), no gene assigned.

vancomycin resistance I
- H2O + Ala-Ala ⇌ 2 D-Alanine in the cytosol. D-Ala-D-Ala dipeptidase (EC 3.4.13.22, 3.4.17.14), no gene assigned.

Biosynthesis of unsaturated fatty acids
- NADPH + H+ + 3-Oxostearoyl-CoA → NADP + 3-Hydroxystearoyl-CoA in the cytosol. rxn07573 (EC 1.1.1.-), no gene assigned.

Xylene degradation
- NAD + CoA + Propanal → NADH + H+ + Propionyl-CoA in the cytosol. methylmalonate-semialdehyde dehydrogenase (propanol) (EC 1.2.1.27), no gene assigned.

superpathway of phospholipid biosynthesis I (bacteria)
- Glycerol-3-phosphate + strcoa → CoA + 1-octadecanoyl-sn-glycerol 3-phosphate in the cytosol. stearoyl-glycerol-3-phosphate O-acyltransferase (EC 2.3.1.15), no gene assigned.

Arachidonic acid metabolism
- Leukotriene C4 + Amino acid ⇌ LTD4 + 5-L-Glutamyl amino acid in the cytosol. (5-Glutamyl)-peptide:amino-acid 5-glutamyltransferase (EC 2.3.2.2), no gene assigned.

sulfide oxidation III (persulfide dioxygenase)
- H2O + O2 + S-Sulfanylglutathione → GSH + Sulfite in the cytosol. S-sulfanylglutathione:oxygen oxidoreductase (EC 1.13.11.18), no gene assigned.

Chloroalkane and chloroalkene degradation
- NAD + trans-3-Chloro-2-propene-1-ol ⇌ NADH + H+ + 3-Chloroallyl aldehyde in the cytosol. trans-3-Chloro-2-propene-1-ol:NAD+ oxidoreductase (EC 1.1.1.1), no gene assigned.
- NAD + cis-3-Chloro-2-propene-1-ol ⇌ NADH + H+ + cis-3-Chloroallyl aldehyde in the cytosol. cis-3-Chloro-2-propene-1-ol:NAD+ oxidoreductase (EC 1.1.1.1), no gene assigned.

ketogluconate metabolism
- NADP + L-Sorbosonate ⇌ NADPH + H+ + 2,5-diketo-D-gluconate in the cytosol. 2-dehydro-L-idonate:NADP+ 5-oxidoreductase (EC 1.1.1.274), no gene assigned.

Polyketide sugar unit biosynthesis
- NADPH + H+ + dTDP-3,4-dioxo-2,6-dideoxy-D-glucose ⇌ NADP + dTDP-4-oxo-2,6-dideoxy-D-glucose in the cytosol. dTDP-4-oxo-2,6-dideoxy-D-glucose:NADP+ 3-oxidoreductase (EC 1.1.1.-), no gene assigned.

ATP biosynthesis
- ADP [cytosol] + Phosphate [cytosol] + 4 H+ [extracellularC] → H2O [cytosol] + ATP [cytosol] + 3 H+ [cytosol]. ATP synthase (four protons for one ATP) (periplasm) (EC 3.6.3.14, 7.1.2.2), no gene assigned.

L-leucine degradation I
- ADP + Phosphate + Isovaleryl-CoA → ATP + CoA + Isovaleric acid in the cytosol. 4-Methyl-2-oxopentanoate:NAD+ oxidoreductase (EC 1.2.1.25), no gene assigned.